Aminoacyl-tRNA biosynthesis - Mycoplasma anserisalpingitidis
KEGG pathway mans00970
Organism: Mycoplasma anserisalpingitidis (Prokaryotes > Bacteria > Mycoplasmatota > Mycoplasma)
The steps and any description are KEGG's general ones. This genome's genes are matched to them by orthology.
Only part of this genome's gene assignments is listed here.
Class: Genetic Information Processing > Translation

Reactions:
  L-Alanine => L-Alanyl-tRNA. ATP + L-Alanine + tRNA(Ala) <=> AMP + Diphosphate + L-Alanyl-tRNA (R03038, EC 6.1.1.7). Catalysed by alanyl-tRNA synthetase: alaS (FRW55_01065).
  L-Asparagine => L-Asparaginyl-tRNA(Asn). ATP + L-Asparagine + tRNA(Asn) <=> AMP + Diphosphate + L-Asparaginyl-tRNA(Asn) (R03648, EC 6.1.1.22). Catalysed by asparaginyl-tRNA synthetase: asnS (FRW55_01385).
  L-Asparaginyl-tRNA(Asn) => L-Aspartyl-tRNA(Asn). L-Asparaginyl-tRNA(Asn) + L-Glutamate + Orthophosphate + ADP <=> L-Aspartyl-tRNA(Asn) + L-Glutamine + ATP + H2O (R04212, EC 6.3.5.6). Catalysed by aspartyl-tRNA(Asn)/glutamyl-tRNA(Gln) amidotransferase subunit A: gatA (FRW55_02660); aspartyl-tRNA(Asn)/glutamyl-tRNA(Gln) amidotransferase subunit B: gatB (FRW55_02665).
  L-Cysteine => L-Cysteinyl-tRNA(Cys). ATP + L-Cysteine + tRNA(Cys) <=> AMP + Diphosphate + L-Cysteinyl-tRNA(Cys) (R03650, EC 6.1.1.16). Catalysed by cysteinyl-tRNA synthetase: cysS (FRW55_00290).
  L-Glutamate => L-Glutamyl-tRNA(Gln). ATP + L-Glutamate + tRNA(Gln) <=> AMP + Diphosphate + L-Glutamyl-tRNA(Gln) (R03651, EC 6.1.1.24). Catalysed by nondiscriminating glutamyl-tRNA synthetase: FRW55_02620.
  Glutaminyl-tRNA => L-Glutamyl-tRNA(Gln). Glutaminyl-tRNA + L-Glutamate + Orthophosphate + ADP <=> L-Glutamyl-tRNA(Gln) + L-Glutamine + ATP + H2O (R03905, EC 6.3.5.7). Catalysed by aspartyl-tRNA(Asn)/glutamyl-tRNA(Gln) amidotransferase subunit A: gatA; aspartyl-tRNA(Asn)/glutamyl-tRNA(Gln) amidotransferase subunit B: gatB.
  Glycine => Glycyl-tRNA(Gly). ATP + Glycine + tRNA(Gly) <=> AMP + Diphosphate + Glycyl-tRNA(Gly) (R03654, EC 6.1.1.14). Catalysed by glycyl-tRNA synthetase: FRW55_02310.
  L-Histidine => L-Histidyl-tRNA(His). ATP + L-Histidine + tRNA(His) <=> AMP + Diphosphate + L-Histidyl-tRNA(His) (R03655, EC 6.1.1.21). Catalysed by histidyl-tRNA synthetase: FRW55_02075.
  L-Isoleucine => L-Isoleucyl-tRNA(Ile). ATP + L-Isoleucine + tRNA(Ile) <=> AMP + Diphosphate + L-Isoleucyl-tRNA(Ile) (R03656, EC 6.1.1.5). Catalysed by isoleucyl-tRNA synthetase: ileS (FRW55_04000).
  L-Lysine => L-Lysyl-tRNA. ATP + L-Lysine + tRNA(Lys) <=> AMP + Diphosphate + L-Lysyl-tRNA (R03658, EC 6.1.1.6). Catalysed by lysyl-tRNA synthetase, class II: lysS (FRW55_03615).
  L-Phenylalanine => L-Phenylalanyl-tRNA(Phe). ATP + L-Phenylalanine + tRNA(Phe) <=> AMP + Diphosphate + L-Phenylalanyl-tRNA(Phe) (R03660, EC 6.1.1.20). Catalysed by phenylalanyl-tRNA synthetase alpha chain: pheS (FRW55_01680).
  L-Serine => L-Seryl-tRNA(Ser). ATP + L-Serine + tRNA(Ser) <=> AMP + Diphosphate + L-Seryl-tRNA(Ser) (R03662, EC 6.1.1.11). Catalysed by seryl-tRNA synthetase: serS (FRW55_03420).
  L-Threonine => L-Threonyl-tRNA(Thr). ATP + L-Threonine + tRNA(Thr) <=> AMP + Diphosphate + L-Threonyl-tRNA(Thr) (R03663, EC 6.1.1.3). Catalysed by threonyl-tRNA synthetase: FRW55_02260.
  L-Tryptophan => L-Tryptophanyl-tRNA(Trp). ATP + L-Tryptophan + tRNA(Trp) <=> AMP + Diphosphate + L-Tryptophanyl-tRNA(Trp) (R03664, EC 6.1.1.2). Catalysed by tryptophanyl-tRNA synthetase: trpS (FRW55_02265).
  L-Aspartate => L-Aspartyl-tRNA(Asp). tRNA(Asp) + L-Aspartate + ATP <=> L-Aspartyl-tRNA(Asp) + Diphosphate + AMP (R05577, EC 6.1.1.12). Catalysed by aspartyl-tRNA synthetase: aspS (FRW55_02080).
  L-Glutamate => L-Glutamyl-tRNA(Glu). tRNA(Glu) + L-Glutamate + ATP <=> L-Glutamyl-tRNA(Glu) + Diphosphate + AMP (R05578, EC 6.1.1.24). Catalysed by nondiscriminating glutamyl-tRNA synthetase: FRW55_02620.
  L-Serine => L-Seryl-tRNA(Sec). ATP + L-Serine + tRNA(Sec) <=> AMP + Diphosphate + L-Seryl-tRNA(Sec) (R08218, EC 6.1.1.11). Catalysed by seryl-tRNA synthetase: serS.

Other genes on the map:
  FRW55_03990: tRNA-Phe [K14231]
